AGORA2 Coprococcus catus ERR2221258: Transport, extracellular (part 1 of 2)
Organism: Coprococcus catus ERR2221258
119 reactions and 110 genes.

1. Acetoacetate Transport via Proton Symport
   Acetoacetate [extracellular space] + proton [extracellular space] <-> Acetoacetate [cytosol] + proton [cytosol]
   Genes: ERR2221258.contigs.RAST.CDS.2302 or ERR2221258.contigs.RAST.CDS.2207 or ERR2221258.contigs.RAST.CDS.2303 or ERR2221258.contigs.RAST.CDS.1733

2. Acetaldehyde Reversible Transport
   Acetaldehyde [extracellular space] <-> Acetaldehyde [cytosol]

3. N-Acetyl-D-glucosamine transport via PEP:Pyr PTS, EC 2.7.1.69
   N-acetyl-D-glucosamine [extracellular space] + Phosphoenolpyruvate [cytosol] -> N-acetyl-D-glucosamine 6-phosphate(2-) [cytosol] + Pyruvate [cytosol]
   Genes: ERR2221258.contigs.RAST.CDS.1529 and unknown genes

4. acetate transporter
   Acetate [extracellular space] <-> Acetate [cytosol]

5. Adenosylcobalamin transport via ABC system
   Adenosylcobalamin [extracellular space] + ATP [cytosol] + Water [cytosol] -> Adenosylcobalamin [cytosol] + ADP [cytosol] + proton [cytosol] + hydrogenphosphate [cytosol]
   Genes: ERR2221258.contigs.RAST.CDS.1360 and ERR2221258.contigs.RAST.CDS.1358 and (ERR2221258.contigs.RAST.CDS.1359 or ERR2221258.contigs.RAST.CDS.2677)

6. L-alanyl-L-aspartate transport via ABC system
   L-alanyl-L-aspartate [extracellular space] + ATP [cytosol] + Water [cytosol] -> ADP [cytosol] + L-alanyl-L-aspartate [cytosol] + proton [cytosol] + hydrogenphosphate [cytosol]
   Genes: (ERR2221258.contigs.RAST.CDS.1407 or ERR2221258.contigs.RAST.CDS.955 or ERR2221258.contigs.RAST.CDS.3571 or ERR2221258.contigs.RAST.CDS.848 or ERR2221258.contigs.RAST.CDS.2073 or ERR2221258.contigs.RAST.CDS.3556 or ERR2221258.contigs.RAST.CDS.919 or ERR2221258.contigs.RAST.CDS.2063 or ERR2221258.contigs.RAST.CDS.2355) or (ERR2221258.contigs.RAST.CDS.957 or ERR2221258.contigs.RAST.CDS.1409 or ERR2221258.contigs.RAST.CDS.2071) or (ERR2221258.contigs.RAST.CDS.2354 or ERR2221258.contigs.RAST.CDS.1408 or ERR2221258.contigs.RAST.CDS.3557 or ERR2221258.contigs.RAST.CDS.920 or ERR2221258.contigs.RAST.CDS.2064 or ERR2221258.contigs.RAST.CDS.3572 or ERR2221258.contigs.RAST.CDS.956 or ERR2221258.contigs.RAST.CDS.2074) or (ERR2221258.contigs.RAST.CDS.3561 or ERR2221258.contigs.RAST.CDS.851 or ERR2221258.contigs.RAST.CDS.3575) or (ERR2221258.contigs.RAST.CDS.1411 or ERR2221258.contigs.RAST.CDS.954 or ERR2221258.contigs.RAST.CDS.2075 or ERR2221258.contigs.RAST.CDS.2065 or ERR2221258.contigs.RAST.CDS.918 or ERR2221258.contigs.RAST.CDS.2353)

7. L-alanyl-L-glutamine transport via ABC system
   L-alanyl-L-glutamine [extracellular space] + ATP [cytosol] + Water [cytosol] -> ADP [cytosol] + L-alanyl-L-glutamine [cytosol] + proton [cytosol] + hydrogenphosphate [cytosol]
   Genes: (ERR2221258.contigs.RAST.CDS.2355 or ERR2221258.contigs.RAST.CDS.3556 or ERR2221258.contigs.RAST.CDS.2063 or ERR2221258.contigs.RAST.CDS.919 or ERR2221258.contigs.RAST.CDS.2073 or ERR2221258.contigs.RAST.CDS.848 or ERR2221258.contigs.RAST.CDS.955 or ERR2221258.contigs.RAST.CDS.1407 or ERR2221258.contigs.RAST.CDS.3571) or (ERR2221258.contigs.RAST.CDS.1409 or ERR2221258.contigs.RAST.CDS.2071 or ERR2221258.contigs.RAST.CDS.957) or (ERR2221258.contigs.RAST.CDS.2064 or ERR2221258.contigs.RAST.CDS.920 or ERR2221258.contigs.RAST.CDS.956 or ERR2221258.contigs.RAST.CDS.2074 or ERR2221258.contigs.RAST.CDS.3572 or ERR2221258.contigs.RAST.CDS.1408 or ERR2221258.contigs.RAST.CDS.2354 or ERR2221258.contigs.RAST.CDS.3557) or (ERR2221258.contigs.RAST.CDS.3561 or ERR2221258.contigs.RAST.CDS.851 or ERR2221258.contigs.RAST.CDS.3575) or (ERR2221258.contigs.RAST.CDS.954 or ERR2221258.contigs.RAST.CDS.1411 or ERR2221258.contigs.RAST.CDS.2075 or ERR2221258.contigs.RAST.CDS.2065 or ERR2221258.contigs.RAST.CDS.2353 or ERR2221258.contigs.RAST.CDS.918)

8. L-alanyl-L-glutamate transport via ABC system
   L-alanyl-L-glutamate [extracellular space] + ATP [cytosol] + Water [cytosol] -> ADP [cytosol] + L-alanyl-L-glutamate [cytosol] + proton [cytosol] + hydrogenphosphate [cytosol]
   Genes: (ERR2221258.contigs.RAST.CDS.2355 or ERR2221258.contigs.RAST.CDS.3556 or ERR2221258.contigs.RAST.CDS.2063 or ERR2221258.contigs.RAST.CDS.919 or ERR2221258.contigs.RAST.CDS.2073 or ERR2221258.contigs.RAST.CDS.848 or ERR2221258.contigs.RAST.CDS.1407 or ERR2221258.contigs.RAST.CDS.955 or ERR2221258.contigs.RAST.CDS.3571) or (ERR2221258.contigs.RAST.CDS.1409 or ERR2221258.contigs.RAST.CDS.2071 or ERR2221258.contigs.RAST.CDS.957) or (ERR2221258.contigs.RAST.CDS.2064 or ERR2221258.contigs.RAST.CDS.920 or ERR2221258.contigs.RAST.CDS.956 or ERR2221258.contigs.RAST.CDS.2074 or ERR2221258.contigs.RAST.CDS.3572 or ERR2221258.contigs.RAST.CDS.2354 or ERR2221258.contigs.RAST.CDS.1408 or ERR2221258.contigs.RAST.CDS.3557) or (ERR2221258.contigs.RAST.CDS.3561 or ERR2221258.contigs.RAST.CDS.851 or ERR2221258.contigs.RAST.CDS.3575) or (ERR2221258.contigs.RAST.CDS.2353 or ERR2221258.contigs.RAST.CDS.918 or ERR2221258.contigs.RAST.CDS.2075 or ERR2221258.contigs.RAST.CDS.2065 or ERR2221258.contigs.RAST.CDS.954 or ERR2221258.contigs.RAST.CDS.1411)

9. L-alanylglycine transport via ABC system
   L-alanylglycine [extracellular space] + ATP [cytosol] + Water [cytosol] -> ADP [cytosol] + L-alanylglycine [cytosol] + proton [cytosol] + hydrogenphosphate [cytosol]
   Genes: (ERR2221258.contigs.RAST.CDS.2073 or ERR2221258.contigs.RAST.CDS.848 or ERR2221258.contigs.RAST.CDS.3571 or ERR2221258.contigs.RAST.CDS.955 or ERR2221258.contigs.RAST.CDS.1407 or ERR2221258.contigs.RAST.CDS.2355 or ERR2221258.contigs.RAST.CDS.2063 or ERR2221258.contigs.RAST.CDS.919 or ERR2221258.contigs.RAST.CDS.3556) or (ERR2221258.contigs.RAST.CDS.957 or ERR2221258.contigs.RAST.CDS.2071 or ERR2221258.contigs.RAST.CDS.1409) or (ERR2221258.contigs.RAST.CDS.956 or ERR2221258.contigs.RAST.CDS.2074 or ERR2221258.contigs.RAST.CDS.3572 or ERR2221258.contigs.RAST.CDS.2064 or ERR2221258.contigs.RAST.CDS.920 or ERR2221258.contigs.RAST.CDS.3557 or ERR2221258.contigs.RAST.CDS.1408 or ERR2221258.contigs.RAST.CDS.2354) or (ERR2221258.contigs.RAST.CDS.851 or ERR2221258.contigs.RAST.CDS.3575 or ERR2221258.contigs.RAST.CDS.3561) or (ERR2221258.contigs.RAST.CDS.1411 or ERR2221258.contigs.RAST.CDS.954 or ERR2221258.contigs.RAST.CDS.918 or ERR2221258.contigs.RAST.CDS.2353 or ERR2221258.contigs.RAST.CDS.2075 or ERR2221258.contigs.RAST.CDS.2065)

10. L-alanyl-L-histidine transport via ABC system
   L-alanyl-L-histidine [extracellular space] + ATP [cytosol] + Water [cytosol] -> ADP [cytosol] + L-alanyl-L-histidine [cytosol] + proton [cytosol] + hydrogenphosphate [cytosol]
   Genes: (ERR2221258.contigs.RAST.CDS.2355 or ERR2221258.contigs.RAST.CDS.919 or ERR2221258.contigs.RAST.CDS.2063 or ERR2221258.contigs.RAST.CDS.3556 or ERR2221258.contigs.RAST.CDS.848 or ERR2221258.contigs.RAST.CDS.2073 or ERR2221258.contigs.RAST.CDS.3571 or ERR2221258.contigs.RAST.CDS.1407 or ERR2221258.contigs.RAST.CDS.955) or (ERR2221258.contigs.RAST.CDS.957 or ERR2221258.contigs.RAST.CDS.1409 or ERR2221258.contigs.RAST.CDS.2071) or (ERR2221258.contigs.RAST.CDS.2064 or ERR2221258.contigs.RAST.CDS.920 or ERR2221258.contigs.RAST.CDS.956 or ERR2221258.contigs.RAST.CDS.2074 or ERR2221258.contigs.RAST.CDS.3572 or ERR2221258.contigs.RAST.CDS.2354 or ERR2221258.contigs.RAST.CDS.1408 or ERR2221258.contigs.RAST.CDS.3557) or (ERR2221258.contigs.RAST.CDS.851 or ERR2221258.contigs.RAST.CDS.3575 or ERR2221258.contigs.RAST.CDS.3561) or (ERR2221258.contigs.RAST.CDS.2353 or ERR2221258.contigs.RAST.CDS.918 or ERR2221258.contigs.RAST.CDS.2075 or ERR2221258.contigs.RAST.CDS.2065 or ERR2221258.contigs.RAST.CDS.954 or ERR2221258.contigs.RAST.CDS.1411)

11. L-alanyl-L-leucine transport via ABC system
   L-alanyl-L-leucine [extracellular space] + ATP [cytosol] + Water [cytosol] -> ADP [cytosol] + L-alanyl-L-leucine [cytosol] + proton [cytosol] + hydrogenphosphate [cytosol]
   Genes: (ERR2221258.contigs.RAST.CDS.2355 or ERR2221258.contigs.RAST.CDS.3556 or ERR2221258.contigs.RAST.CDS.2063 or ERR2221258.contigs.RAST.CDS.919 or ERR2221258.contigs.RAST.CDS.848 or ERR2221258.contigs.RAST.CDS.2073 or ERR2221258.contigs.RAST.CDS.1407 or ERR2221258.contigs.RAST.CDS.955 or ERR2221258.contigs.RAST.CDS.3571) or (ERR2221258.contigs.RAST.CDS.2071 or ERR2221258.contigs.RAST.CDS.1409 or ERR2221258.contigs.RAST.CDS.957) or (ERR2221258.contigs.RAST.CDS.2354 or ERR2221258.contigs.RAST.CDS.1408 or ERR2221258.contigs.RAST.CDS.3557 or ERR2221258.contigs.RAST.CDS.2064 or ERR2221258.contigs.RAST.CDS.920 or ERR2221258.contigs.RAST.CDS.2074 or ERR2221258.contigs.RAST.CDS.956 or ERR2221258.contigs.RAST.CDS.3572) or (ERR2221258.contigs.RAST.CDS.3561 or ERR2221258.contigs.RAST.CDS.3575 or ERR2221258.contigs.RAST.CDS.851) or (ERR2221258.contigs.RAST.CDS.954 or ERR2221258.contigs.RAST.CDS.1411 or ERR2221258.contigs.RAST.CDS.2353 or ERR2221258.contigs.RAST.CDS.918 or ERR2221258.contigs.RAST.CDS.2075 or ERR2221258.contigs.RAST.CDS.2065)

12. L-alanyl-L-threonine transport via ABC system
   L-alanyl-L-threonine [extracellular space] + ATP [cytosol] + Water [cytosol] -> ADP [cytosol] + L-alanyl-L-threonine [cytosol] + proton [cytosol] + hydrogenphosphate [cytosol]
   Genes: (ERR2221258.contigs.RAST.CDS.848 or ERR2221258.contigs.RAST.CDS.2073 or ERR2221258.contigs.RAST.CDS.955 or ERR2221258.contigs.RAST.CDS.1407 or ERR2221258.contigs.RAST.CDS.3571 or ERR2221258.contigs.RAST.CDS.2355 or ERR2221258.contigs.RAST.CDS.3556 or ERR2221258.contigs.RAST.CDS.2063 or ERR2221258.contigs.RAST.CDS.919) or (ERR2221258.contigs.RAST.CDS.957 or ERR2221258.contigs.RAST.CDS.1409 or ERR2221258.contigs.RAST.CDS.2071) or (ERR2221258.contigs.RAST.CDS.2354 or ERR2221258.contigs.RAST.CDS.1408 or ERR2221258.contigs.RAST.CDS.3557 or ERR2221258.contigs.RAST.CDS.920 or ERR2221258.contigs.RAST.CDS.2064 or ERR2221258.contigs.RAST.CDS.3572 or ERR2221258.contigs.RAST.CDS.2074 or ERR2221258.contigs.RAST.CDS.956) or (ERR2221258.contigs.RAST.CDS.3561 or ERR2221258.contigs.RAST.CDS.3575 or ERR2221258.contigs.RAST.CDS.851) or (ERR2221258.contigs.RAST.CDS.918 or ERR2221258.contigs.RAST.CDS.2353 or ERR2221258.contigs.RAST.CDS.2065 or ERR2221258.contigs.RAST.CDS.2075 or ERR2221258.contigs.RAST.CDS.1411 or ERR2221258.contigs.RAST.CDS.954)

13. L-Alanine Reversible Transport via Proton Symport
   L-alanine [extracellular space] + proton [extracellular space] <-> L-alanine [cytosol] + proton [cytosol]
   Genes: ERR2221258.contigs.RAST.CDS.1895

14. arbutin transport via PEP:Pyr PTS
   Arbutin [extracellular space] + Phosphoenolpyruvate [cytosol] -> Arbutin 6-phosphate [cytosol] + Pyruvate [cytosol]
   Genes: unknown genes and ERR2221258.contigs.RAST.CDS.1529 and unknown genes

15. L-arabinose transport via ABC system, EC 3.6.3.17
   L-arabinose [extracellular space] + ATP [cytosol] + Water [cytosol] -> ADP [cytosol] + L-arabinose [cytosol] + proton [cytosol] + hydrogenphosphate [cytosol]
   Genes: (unknown gene and ERR2221258.contigs.RAST.CDS.1889 and ERR2221258.contigs.RAST.CDS.1888) or ERR2221258.contigs.RAST.CDS.2903

16. Transport of (R)-3-hydroxybutanoate [extraorganism-cytosol](passive)
   (R)-3-hydroxybutyrate [extracellular space] <-> (R)-3-hydroxybutyrate [cytosol]
   Genes: ERR2221258.contigs.RAST.CDS.1458 or ERR2221258.contigs.RAST.CDS.1534 or ERR2221258.contigs.RAST.CDS.265 or ERR2221258.contigs.RAST.CDS.252 or ERR2221258.contigs.RAST.CDS.3204

17. Biotin transport via ABC system
   ATP [cytosol] + Biotin [extracellular space] + Water [cytosol] -> ADP [cytosol] + Biotin [cytosol] + proton [cytosol] + hydrogenphosphate [cytosol]
   Genes: ERR2221258.contigs.RAST.CDS.2253

18. butanesulfonate transport via ABC system
   ATP [cytosol] + butanesulfonate [extracellular space] + Water [cytosol] -> ADP [cytosol] + butanesulfonate [cytosol] + proton [cytosol] + hydrogenphosphate [cytosol]
   Genes: unknown gene and ERR2221258.contigs.RAST.CDS.1542 and unknown gene

19. Butyrate Transport via Proton Symport, Reversible
   Butyrate [extracellular space] + proton [extracellular space] <-> Butyrate [cytosol] + proton [cytosol]
   Genes: ERR2221258.contigs.RAST.CDS.2207 or ERR2221258.contigs.RAST.CDS.2302 or ERR2221258.contigs.RAST.CDS.1733 or ERR2221258.contigs.RAST.CDS.2303

20. Calcium transport via proton antiport, irreversible
   calcium(2+) [extracellular space] + proton [cytosol] -> calcium(2+) [cytosol] + proton [extracellular space]

21. Cob(1)alamin transport via ABC system, EC 3.6.3.33
   ATP [cytosol] + Cob(I)alamin [extracellular space] + Water [cytosol] -> ADP [cytosol] + Cob(I)alamin [cytosol] + proton [cytosol] + hydrogenphosphate [cytosol]
   Genes: ERR2221258.contigs.RAST.CDS.1358 and unknown gene and ERR2221258.contigs.RAST.CDS.1360 and (ERR2221258.contigs.RAST.CDS.2677 or ERR2221258.contigs.RAST.CDS.1359)

22. Cob(II)alamin transport via ABC system
   ATP [cytosol] + Cob(II)alamin [extracellular space] + Water [cytosol] -> ADP [cytosol] + Cob(II)alamin [cytosol] + proton [cytosol] + hydrogenphosphate [cytosol]
   Genes: (ERR2221258.contigs.RAST.CDS.2677 or ERR2221258.contigs.RAST.CDS.1359) and ERR2221258.contigs.RAST.CDS.1358 and ERR2221258.contigs.RAST.CDS.1360

23. cadmium transport out via ABC system, EC 3.6.3.3, 3.6.3.46
   ATP [cytosol] + Cadmium [cytosol] + Water [cytosol] -> ADP [cytosol] + Cadmium [extracellular space] + proton [cytosol] + hydrogenphosphate [cytosol]
   Genes: ERR2221258.contigs.RAST.CDS.131 or ERR2221258.contigs.RAST.CDS.2274 or ERR2221258.contigs.RAST.CDS.1261 or ERR2221258.contigs.RAST.CDS.1332 or ERR2221258.contigs.RAST.CDS.3357 or ERR2221258.contigs.RAST.CDS.1260

24. L-cysteinylglycine transport via ABC system
   ATP [cytosol] + L-cysteinylglycine [extracellular space] + Water [cytosol] -> ADP [cytosol] + L-cysteinylglycine [cytosol] + proton [cytosol] + hydrogenphosphate [cytosol]
   Genes: (ERR2221258.contigs.RAST.CDS.2355 or ERR2221258.contigs.RAST.CDS.919 or ERR2221258.contigs.RAST.CDS.2063 or ERR2221258.contigs.RAST.CDS.3556 or ERR2221258.contigs.RAST.CDS.848 or ERR2221258.contigs.RAST.CDS.2073 or ERR2221258.contigs.RAST.CDS.3571 or ERR2221258.contigs.RAST.CDS.1407 or ERR2221258.contigs.RAST.CDS.955) or (ERR2221258.contigs.RAST.CDS.2071 or ERR2221258.contigs.RAST.CDS.1409 or ERR2221258.contigs.RAST.CDS.957) or (ERR2221258.contigs.RAST.CDS.920 or ERR2221258.contigs.RAST.CDS.2064 or ERR2221258.contigs.RAST.CDS.3572 or ERR2221258.contigs.RAST.CDS.956 or ERR2221258.contigs.RAST.CDS.2074 or ERR2221258.contigs.RAST.CDS.2354 or ERR2221258.contigs.RAST.CDS.1408 or ERR2221258.contigs.RAST.CDS.3557) or (ERR2221258.contigs.RAST.CDS.3575 or ERR2221258.contigs.RAST.CDS.851 or ERR2221258.contigs.RAST.CDS.3561) or (ERR2221258.contigs.RAST.CDS.2353 or ERR2221258.contigs.RAST.CDS.918 or ERR2221258.contigs.RAST.CDS.2065 or ERR2221258.contigs.RAST.CDS.2075 or ERR2221258.contigs.RAST.CDS.954 or ERR2221258.contigs.RAST.CDS.1411)

25. CO2 Transporter via Diffusion
   Carbon dioxide [extracellular space] <-> Carbon dioxide [cytosol]

26. cobalt transport in/out via permease (no H+)
   Co2+ [cytosol] <-> Co2+ [extracellular space]
   Genes: ERR2221258.contigs.RAST.CDS.2976

27. chromate transport out via proton antiport
   chromate [cytosol] + proton [extracellular space] <-> chromate [extracellular space] + proton [cytosol]
   Genes: ERR2221258.contigs.RAST.CDS.961 or ERR2221258.contigs.RAST.CDS.960

28. D-Alanine Transport via Proton Symport
   D-alanine [extracellular space] + proton [extracellular space] <-> D-alanine [cytosol] + proton [cytosol]
   Genes: ERR2221258.contigs.RAST.CDS.1895

29. M-diaminopimelic acid ABC transport
   meso-2,6-Diaminoheptanedioate [extracellular space] + ATP [cytosol] + Water [cytosol] -> meso-2,6-Diaminoheptanedioate [cytosol] + ADP [cytosol] + proton [cytosol] + hydrogenphosphate [cytosol]

30. Deoxyribose transport via ABC system
   ATP [cytosol] + 2-deoxy-D-ribose [extracellular space] + Water [cytosol] -> ADP [cytosol] + 2-deoxy-D-ribose [cytosol] + proton [cytosol] + hydrogenphosphate [cytosol]
   Genes: ERR2221258.contigs.RAST.CDS.1393 and unknown genes and ERR2221258.contigs.RAST.CDS.2110

31. ethanesulfonate transport via ABC system
   ATP [cytosol] + ethanesulfonate [extracellular space] + Water [cytosol] -> ADP [cytosol] + ethanesulfonate [cytosol] + proton [cytosol] + hydrogenphosphate [cytosol]
   Genes: unknown gene and ERR2221258.contigs.RAST.CDS.1542 and unknown gene

32. ethanol reversible transport via proton symport
   Ethanol [extracellular space] + proton [extracellular space] <-> Ethanol [cytosol] + proton [cytosol]

33. iron (II) transport via ABC system
   ATP [cytosol] + Fe2+ [extracellular space] + Water [cytosol] -> ADP [cytosol] + Fe2+ [cytosol] + proton [cytosol] + hydrogenphosphate [cytosol]
   Genes: ERR2221258.contigs.RAST.CDS.2252 or ERR2221258.contigs.RAST.CDS.1441

34. iron (III) transport via ABC system, EC 3.6.3.30
   ATP [cytosol] + Fe3+ [extracellular space] + Water [cytosol] -> ADP [cytosol] + Fe3+ [cytosol] + proton [cytosol] + hydrogenphosphate [cytosol]

35. Folate Transport via Proton Symport
   Folate [extracellular space] + proton [extracellular space] <-> Folate [cytosol] + proton [cytosol]

36. formate transport in via proton symport
   Formate [extracellular space] + proton [extracellular space] <-> Formate [cytosol] + proton [cytosol]
   Genes: ERR2221258.contigs.RAST.CDS.1033

37. D-fructose transport via PEP:Pyr PTS
   D-Fructose [extracellular space] + Phosphoenolpyruvate [cytosol] -> D-Fructose 1-phosphate [cytosol] + Pyruvate [cytosol]
   Genes: ERR2221258.contigs.RAST.CDS.1526 and ERR2221258.contigs.RAST.CDS.1526 and ERR2221258.contigs.RAST.CDS.1529 and unknown gene and ERR2221258.contigs.RAST.CDS.1526

38. Galactitol transport via PEP:Pyr PTS
   galactitol [extracellular space] + Phosphoenolpyruvate [cytosol] -> Galactitol 1-phosphate [cytosol] + Pyruvate [cytosol]
   Genes: ERR2221258.contigs.RAST.CDS.1529 and unknown genes

39. D-glucosamine transport via PEP:Pyr PTS
   D-Glucosamine [extracellular space] + Phosphoenolpyruvate [cytosol] -> D-Glucosamine 6-phosphate [cytosol] + Pyruvate [cytosol]
   Genes: ERR2221258.contigs.RAST.CDS.1529 and unknown gene

40. D-glucose transport via ABC system, EC 3.6.3.17
   ATP [cytosol] + D-glucose [extracellular space] + Water [cytosol] -> ADP [cytosol] + D-glucose [cytosol] + proton [cytosol] + hydrogenphosphate [cytosol]
   Genes: (unknown gene and ERR2221258.contigs.RAST.CDS.1888 and ERR2221258.contigs.RAST.CDS.1889) or ERR2221258.contigs.RAST.CDS.2903

41. D-glucose transport via PEP:Pyr PTS
   D-glucose [extracellular space] + Phosphoenolpyruvate [cytosol] -> D-Glucose 6-phosphate [cytosol] + Pyruvate [cytosol]
   Genes: (ERR2221258.contigs.RAST.CDS.1258 and ERR2221258.contigs.RAST.CDS.1258 and ERR2221258.contigs.RAST.CDS.1258) or (ERR2221258.contigs.RAST.CDS.1529 and ERR2221258.contigs.RAST.CDS.1258 and ERR2221258.contigs.RAST.CDS.1258 and unknown gene and ERR2221258.contigs.RAST.CDS.1258)

42. L-glutamate transport via proton symport, reversible
   L-glutamate [extracellular space] + proton [extracellular space] <-> L-glutamate [cytosol] + proton [cytosol]
   Genes: ERR2221258.contigs.RAST.CDS.1402 or ERR2221258.contigs.RAST.CDS.350

43. Glycyl-L-asparagine transport via ABC system
   ATP [cytosol] + Glycyl-L-asparagine [extracellular space] + Water [cytosol] -> ADP [cytosol] + Glycyl-L-asparagine [cytosol] + proton [cytosol] + hydrogenphosphate [cytosol]
   Genes: (ERR2221258.contigs.RAST.CDS.2355 or ERR2221258.contigs.RAST.CDS.3556 or ERR2221258.contigs.RAST.CDS.919 or ERR2221258.contigs.RAST.CDS.2063 or ERR2221258.contigs.RAST.CDS.2073 or ERR2221258.contigs.RAST.CDS.848 or ERR2221258.contigs.RAST.CDS.1407 or ERR2221258.contigs.RAST.CDS.955 or ERR2221258.contigs.RAST.CDS.3571) or (ERR2221258.contigs.RAST.CDS.957 or ERR2221258.contigs.RAST.CDS.2071 or ERR2221258.contigs.RAST.CDS.1409) or (ERR2221258.contigs.RAST.CDS.3572 or ERR2221258.contigs.RAST.CDS.2074 or ERR2221258.contigs.RAST.CDS.956 or ERR2221258.contigs.RAST.CDS.920 or ERR2221258.contigs.RAST.CDS.2064 or ERR2221258.contigs.RAST.CDS.3557 or ERR2221258.contigs.RAST.CDS.2354 or ERR2221258.contigs.RAST.CDS.1408) or (ERR2221258.contigs.RAST.CDS.3561 or ERR2221258.contigs.RAST.CDS.851 or ERR2221258.contigs.RAST.CDS.3575) or (ERR2221258.contigs.RAST.CDS.1411 or ERR2221258.contigs.RAST.CDS.954 or ERR2221258.contigs.RAST.CDS.918 or ERR2221258.contigs.RAST.CDS.2353 or ERR2221258.contigs.RAST.CDS.2075 or ERR2221258.contigs.RAST.CDS.2065)

44. Glycyl-L-aspartate transport via ABC system
   ATP [cytosol] + Glycyl-L-aspartate [extracellular space] + Water [cytosol] -> ADP [cytosol] + Glycyl-L-aspartate [cytosol] + proton [cytosol] + hydrogenphosphate [cytosol]
   Genes: (ERR2221258.contigs.RAST.CDS.848 or ERR2221258.contigs.RAST.CDS.2073 or ERR2221258.contigs.RAST.CDS.955 or ERR2221258.contigs.RAST.CDS.1407 or ERR2221258.contigs.RAST.CDS.3571 or ERR2221258.contigs.RAST.CDS.2355 or ERR2221258.contigs.RAST.CDS.3556 or ERR2221258.contigs.RAST.CDS.2063 or ERR2221258.contigs.RAST.CDS.919) or (ERR2221258.contigs.RAST.CDS.957 or ERR2221258.contigs.RAST.CDS.2071 or ERR2221258.contigs.RAST.CDS.1409) or (ERR2221258.contigs.RAST.CDS.2354 or ERR2221258.contigs.RAST.CDS.1408 or ERR2221258.contigs.RAST.CDS.3557 or ERR2221258.contigs.RAST.CDS.2064 or ERR2221258.contigs.RAST.CDS.920 or ERR2221258.contigs.RAST.CDS.956 or ERR2221258.contigs.RAST.CDS.2074 or ERR2221258.contigs.RAST.CDS.3572) or (ERR2221258.contigs.RAST.CDS.3561 or ERR2221258.contigs.RAST.CDS.3575 or ERR2221258.contigs.RAST.CDS.851) or (ERR2221258.contigs.RAST.CDS.1411 or ERR2221258.contigs.RAST.CDS.954 or ERR2221258.contigs.RAST.CDS.918 or ERR2221258.contigs.RAST.CDS.2353 or ERR2221258.contigs.RAST.CDS.2065 or ERR2221258.contigs.RAST.CDS.2075)

45. Gly-Cys ABC transporter
   ATP [cytosol] + Gly-Cys [extracellular space] + Water [cytosol] -> ADP [cytosol] + Gly-Cys [cytosol] + proton [cytosol] + hydrogenphosphate [cytosol]
   Genes: (ERR2221258.contigs.RAST.CDS.2073 or ERR2221258.contigs.RAST.CDS.848 or ERR2221258.contigs.RAST.CDS.955 or ERR2221258.contigs.RAST.CDS.1407 or ERR2221258.contigs.RAST.CDS.3571 or ERR2221258.contigs.RAST.CDS.2355 or ERR2221258.contigs.RAST.CDS.3556 or ERR2221258.contigs.RAST.CDS.919 or ERR2221258.contigs.RAST.CDS.2063) or (ERR2221258.contigs.RAST.CDS.957 or ERR2221258.contigs.RAST.CDS.2071 or ERR2221258.contigs.RAST.CDS.1409) or (ERR2221258.contigs.RAST.CDS.1408 or ERR2221258.contigs.RAST.CDS.2354 or ERR2221258.contigs.RAST.CDS.3557 or ERR2221258.contigs.RAST.CDS.920 or ERR2221258.contigs.RAST.CDS.2064 or ERR2221258.contigs.RAST.CDS.3572 or ERR2221258.contigs.RAST.CDS.2074 or ERR2221258.contigs.RAST.CDS.956) or (ERR2221258.contigs.RAST.CDS.851 or ERR2221258.contigs.RAST.CDS.3575 or ERR2221258.contigs.RAST.CDS.3561) or (ERR2221258.contigs.RAST.CDS.954 or ERR2221258.contigs.RAST.CDS.1411 or ERR2221258.contigs.RAST.CDS.2075 or ERR2221258.contigs.RAST.CDS.2065 or ERR2221258.contigs.RAST.CDS.2353 or ERR2221258.contigs.RAST.CDS.918)

46. Glycyl-L-glutamine transport via ABC system
   ATP [cytosol] + Glycyl-L-glutamine [extracellular space] + Water [cytosol] -> ADP [cytosol] + Glycyl-L-glutamine [cytosol] + proton [cytosol] + hydrogenphosphate [cytosol]
   Genes: (ERR2221258.contigs.RAST.CDS.2355 or ERR2221258.contigs.RAST.CDS.3556 or ERR2221258.contigs.RAST.CDS.2063 or ERR2221258.contigs.RAST.CDS.919 or ERR2221258.contigs.RAST.CDS.2073 or ERR2221258.contigs.RAST.CDS.848 or ERR2221258.contigs.RAST.CDS.955 or ERR2221258.contigs.RAST.CDS.1407 or ERR2221258.contigs.RAST.CDS.3571) or (ERR2221258.contigs.RAST.CDS.1409 or ERR2221258.contigs.RAST.CDS.2071 or ERR2221258.contigs.RAST.CDS.957) or (ERR2221258.contigs.RAST.CDS.3557 or ERR2221258.contigs.RAST.CDS.1408 or ERR2221258.contigs.RAST.CDS.2354 or ERR2221258.contigs.RAST.CDS.956 or ERR2221258.contigs.RAST.CDS.2074 or ERR2221258.contigs.RAST.CDS.3572 or ERR2221258.contigs.RAST.CDS.2064 or ERR2221258.contigs.RAST.CDS.920) or (ERR2221258.contigs.RAST.CDS.3561 or ERR2221258.contigs.RAST.CDS.3575 or ERR2221258.contigs.RAST.CDS.851) or (ERR2221258.contigs.RAST.CDS.1411 or ERR2221258.contigs.RAST.CDS.954 or ERR2221258.contigs.RAST.CDS.2075 or ERR2221258.contigs.RAST.CDS.2065 or ERR2221258.contigs.RAST.CDS.918 or ERR2221258.contigs.RAST.CDS.2353)

47. Glycyl-L-glutamate transport via ABC system
   ATP [cytosol] + Glycyl-L-glutamate [extracellular space] + Water [cytosol] -> ADP [cytosol] + Glycyl-L-glutamate [cytosol] + proton [cytosol] + hydrogenphosphate [cytosol]
   Genes: (ERR2221258.contigs.RAST.CDS.3571 or ERR2221258.contigs.RAST.CDS.1407 or ERR2221258.contigs.RAST.CDS.955 or ERR2221258.contigs.RAST.CDS.2073 or ERR2221258.contigs.RAST.CDS.848 or ERR2221258.contigs.RAST.CDS.2063 or ERR2221258.contigs.RAST.CDS.919 or ERR2221258.contigs.RAST.CDS.3556 or ERR2221258.contigs.RAST.CDS.2355) or (ERR2221258.contigs.RAST.CDS.957 or ERR2221258.contigs.RAST.CDS.2071 or ERR2221258.contigs.RAST.CDS.1409) or (ERR2221258.contigs.RAST.CDS.3557 or ERR2221258.contigs.RAST.CDS.1408 or ERR2221258.contigs.RAST.CDS.2354 or ERR2221258.contigs.RAST.CDS.3572 or ERR2221258.contigs.RAST.CDS.956 or ERR2221258.contigs.RAST.CDS.2074 or ERR2221258.contigs.RAST.CDS.920 or ERR2221258.contigs.RAST.CDS.2064) or (ERR2221258.contigs.RAST.CDS.851 or ERR2221258.contigs.RAST.CDS.3575 or ERR2221258.contigs.RAST.CDS.3561) or (ERR2221258.contigs.RAST.CDS.918 or ERR2221258.contigs.RAST.CDS.2353 or ERR2221258.contigs.RAST.CDS.2075 or ERR2221258.contigs.RAST.CDS.2065 or ERR2221258.contigs.RAST.CDS.1411 or ERR2221258.contigs.RAST.CDS.954)